Leuconostoc mesenteroides GSL1

Carbohydrate-active enzymes of this genome, by CAZy family (locus or protein name [GenBank protein]).
Taxonomy ID: 1245
Lineage: cellular organisms; Bacteria; Bacillati; Bacillota; Bacilli; Lactobacillales; Lactobacillaceae; Leuconostoc
Glycoside Hydrolases (GH) in 33 proteins; GlycosylTransferases (GT) in 27 proteins; Carbohydrate Esterases (CE) in 2 proteins; Carbohydrate-Binding Modules (CBM) in 5 proteins

GH1 (3): LMGSL1_GSL1_00719 (Bglh_1) [CAN3399292.1]; LMGSL1_GSL1_00765 (Bglh_2) [CAN3399338.1]; LMGSL1_GSL1_00734 (BglA) [CAN3399307.1]
GH2 (1): LMGSL1_GSL1_00330 (LacZ) [CAN3398903.1]
GH3 (1): LMGSL1_GSL1_00790 (BglB) [CAN3399363.1]
GH5 (1): LMGSL1_GSL1_00814 [CAN3399387.1]
GH8 (1): LMGSL1_GSL1_00083 [CAN3398660.1]
GH13 (6): LMGSL1_GSL1_01150 (TreA) [CAN3399718.1]; LMGSL1_GSL1_00833 (Mall_4) [CAN3399406.1]; LMGSL1_GSL1_00768 (Mall_2) [CAN3399341.1]; LMGSL1_GSL1_01275 [CAN3399838.1]; LMGSL1_GSL1_00770 (Mall_3) [CAN3399343.1]; LMGSL1_GSL1_00758 (Mall_1) [CAN3399331.1]
GH25 (3): LMGSL1_GSL1_01135 [CAN3399704.1]; LMGSL1_GSL1_00232 [CAN3398808.1]; LMGSL1_GSL1_00406 [CAN3398979.1]
GH32 (3): LMGSL1_GSL1_00237 [CAN3398813.1]; LMGSL1_GSL1_00949 (LevB) [CAN3399521.1]; LMGSL1_GSL1_01370 (ScrB) [CAN3399929.1]
GH36 (1): LMGSL1_GSL1_00783 (MelA) [CAN3399356.1]
GH42 (1): LMGSL1_GSL1_00816 (BgaA) [CAN3399389.1]
GH43+CBM91 (1): LMGSL1_GSL1_00813 (XynB) [CAN3399386.1]
GH65 (2): LMGSL1_GSL1_00773 (Malp_2) [CAN3399346.1]; LMGSL1_GSL1_00631 (Malp_1) [CAN3399204.1]
GH68 (3): LMGSL1_GSL1_00234 [CAN3398810.1]; LMGSL1_GSL1_00235 [CAN3398811.1]; LMGSL1_GSL1_00236 [CAN3398812.1]
GH70 (3): LMGSL1_GSL1_01983 (Gtfc_2) [CAN3400481.1]; LMGSL1_GSL1_01978 (Gtfc_1) (fragment) [CAN3400476.1]; LMGSL1_GSL1_01977 (fragment) [CAN3400475.1]
GH73 (2): LMGSL1_GSL1_01095 (LytG) [CAN3399665.1]; LMGSL1_GSL1_01188 (MltG) [CAN3399756.1]
GH104 (1): LMGSL1_GSL1_02022 [CAN3400520.1]
GT2 (11): LMGSL1_GSL1_00210 (WbbD) [CAN3398786.1]; LMGSL1_GSL1_00216 (Arnc_1) [CAN3398792.1]; LMGSL1_GSL1_00217 (Arnc_2) [CAN3398793.1]; LMGSL1_GSL1_00250 [CAN3398826.1]; LMGSL1_GSL1_00220 [CAN3398796.1]; LMGSL1_GSL1_00755 [CAN3399328.1]; LMGSL1_GSL1_00686 (PgaC) (fragment) [CAN3399259.1]; LMGSL1_GSL1_00084 (BcsA) [CAN3398661.1]; LMGSL1_GSL1_00245 [CAN3398821.1]; LMGSL1_GSL1_00244 (CsbB) [CAN3398820.1]; LMGSL1_GSL1_01551 (YkoT) [CAN3400086.1]
GT4 (8): LMGSL1_GSL1_01805 (Gtfa_3) [CAN3400317.1]; LMGSL1_GSL1_01641 (Gtfa_1) [CAN3400156.1]; LMGSL1_GSL1_00218 (MshA) [CAN3398794.1]; LMGSL1_GSL1_01642 (Gtfa_2) [CAN3400157.1]; LMGSL1_GSL1_00214 (EpsF) [CAN3398790.1]; LMGSL1_GSL1_01608 (PglH) [CAN3400142.1]; LMGSL1_GSL1_01272 [CAN3399835.1]; LMGSL1_GSL1_01271 (DgS) [CAN3399834.1]
GT8 (1): LMGSL1_GSL1_00712 (GspA) [CAN3399285.1]
GT28 (1): LMGSL1_GSL1_00147 (MurG) [CAN3398724.1]
GT51 (2): LMGSL1_GSL1_00420 (PbpF) [CAN3398993.1]; LMGSL1_GSL1_01008 (PonA) [CAN3399579.1]
GT111 (1): LMGSL1_GSL1_00242 [CAN3398818.1]
GT113 (1): LMGSL1_GSL1_01222 (Gtf3) [CAN3399790.1]
GT119 (2): LMGSL1_GSL1_01396 (RodA) [CAN3399955.1]; LMGSL1_GSL1_00046 (FtsW) [CAN3398623.1]
CE4 (1): LMGSL1_GSL1_00683 (IcaB) [CAN3399256.1]
CE9 (1): LMGSL1_GSL1_01233 (NagA) [CAN3399801.1]
CBM50 (2): LMGSL1_GSL1_01866 [CAN3400377.1]; LMGSL1_GSL1_01017 [CAN3399588.1]
CBM50+CBM50 (1): LMGSL1_GSL1_01335 [CAN3399896.1]
CBM50+CBM50+CBM50 (1): LMGSL1_GSL1_01333 [CAN3399894.1]